NADPH repair (eukaryotes)

Organism: Quercus suber
Source: CorkoakCyc enzyme list, placed on PMN pathways by enzyme name (computationally predicted pathway/genome database)

Identifier: PWY-8137
Pathway class: Generation of Precursor Metabolites and Energy
Expected taxonomic range: Eukaryota
References: PMID 21994945

Summary (from the reference record of this pathway):
NADPHX is a hydrated form of NADPH, where the hydroxyl group is attached at position 6 of the nicotinamide moiety. NAD(P)H spontaneously hydrates to both the (6S)- and (6R)- isomers. NADHX and NADPHX are inhibitors of several dehydrogenases [PMID 9851831] and it is thus important to eliminate them. This is achieved in eukaryotes by the combined action of two enzymes: EC 4.2.1.93, converts (S)-NADPHX back to NADPH at the expense of ATP. Since both (S)-NADPHX and (R)-NADPHX are formed, but the dehydratase can only dehydrate the S-form, a second enzyme, EC 5.1.99.6, epimerizes the R form to a 60:40 ratio of S/R forms [PMID 21994945]. In prokaryotes the two activities are catalyzed by a single bifunctional enzyme. The dehydratase activity of the prokaryotic enzyme is ADP-dependent, unlike the ATP-dependent eukaryotic enzyme [PMID 21994945] (see NADPH repair (prokaryotes)).

Steps:
1. NADPH + H2O => (S)-NADPHX (RXN-20457; spontaneous)
   follows step 2
2. ATP + (S)-NADPHX => NADPH + ADP + phosphate + H+ (EC 4.2.1.93; RXN-13139)
   enzyme: ATP-dependent NADPH-hydrate dehydratase, encoded by LOC112021783, LOC112024045, LOC112026383
   follows step 4
3. NADPH + H2O => (R)-NADPHX (RXN-20456; spontaneous)
4. (R)-NADPHX => (S)-NADPHX (EC 5.1.99.6; RXN-13142)
   enzyme: NADPHX epimerase, encoded by LOC111983423, LOC111997060, LOC111987880

Genes (6): LOC112021783, LOC112024045, LOC112026383, LOC111983423, LOC111997060, LOC111987880
